MapMan bin: Enzyme classification > EC_6 ligases > EC_6.4 ligase forming carbon-carbon bond
Species: Chlamydomonas reinhardtii
Database: MapMan bin assignment (PLAZA 5.0)
Identifier: 50.6.4
Parent bin: Enzyme classification > EC_6 ligases

Genes assigned to this bin (2):
- CHLRE_06g258700v5 (uncharacterized protein)
- CHLRE_08g360050v5 (uncharacterized protein)
